EMBL GEMs Zymomonas mobilis subsp mobilis ATCC 10988: Methylglyoxal Metabolism
Organism: Zymomonas mobilis subsp mobilis ATCC 10988
4 reactions and 6 genes.
The model file names no subsystems; reactions are grouped by the subsystem or pathway that their identifiers have in BiGG, VMH, KEGG or MetaCyc, so a group may be only a fragment of its pathway.

- Dihydroxyacetone phosphate => Methylglyoxal + Phosphate in the cytosol. Methylglyoxal synthase (EC 4.2.3.3), encoded by WP_011241209.1 (can also be spontaneous).
- H+ + Methylglyoxal + Nicotinamide adenine dinucleotide phosphate - reduced => Acetol + Nicotinamide adenine dinucleotide phosphate in the cytosol. Aldose reductase (methylglyoxal) (EC 1.1.1.-), encoded by WP_012816841.1 or WP_014500928.1 or WP_014501024.1 or WP_014501081.1.
- H+ + Methylglyoxal + Nicotinamide adenine dinucleotide - reduced => D-Lactaldehyde + Nicotinamide adenine dinucleotide in the cytosol. D-Lactaldehyde:NAD+ 1-oxidoreductase (EC 1.1.1.79), no gene assigned.
- Reduced glutathione + Methylglyoxal => (R)-S-Lactoylglutathione in the cytosol. Lactoylglutathione lyase (EC 4.4.1.5), encoded by WP_011240640.1.

Genes: WP_012816841.1, WP_014500928.1, WP_014501024.1, WP_014501081.1, WP_011240640.1, WP_011241209.1